Propanoate metabolism - Campylobacter avium
KEGG pathway cavi00640
Organism: Campylobacter avium (Prokaryotes > Bacteria > Campylobacterota > Campylobacter)
The steps and any description are KEGG's general ones. This genome's genes are matched to them by orthology.
Class: Metabolism > Carbohydrate metabolism

Reactions
- Oxaloacetate + Propanoyl-CoA <=> 2-Methylcitrate. 2-Methylcitrate + CoA <=> Propanoyl-CoA + Oxaloacetate + H2O (R00931, EC 2.3.3.5). Catalysed by 2-methylcitrate synthase: prpC (CAV_0694).
- 2-Methylcitrate => (Z)-But-2-ene-1,2,3-tricarboxylate. 2-Methylcitrate <=> (Z)-But-2-ene-1,2,3-tricarboxylate + H2O (R04424, EC 4.2.1.79). Catalysed by 2-methylcitrate dehydratase: prpD (CAV_0695).
- (Z)-But-2-ene-1,2,3-tricarboxylate <=> (2S,3R)-3-Hydroxybutane-1,2,3-tricarboxylate. (2S,3R)-3-Hydroxybutane-1,2,3-tricarboxylate <=> (Z)-But-2-ene-1,2,3-tricarboxylate + H2O (R04425, EC 4.2.1.99). Catalysed by aconitate hydratase 2 / 2-methylisocitrate dehydratase: acnB (CAV_0484).
- (2S,3R)-3-Hydroxybutane-1,2,3-tricarboxylate <=> Succinate. (2S,3R)-3-Hydroxybutane-1,2,3-tricarboxylate <=> Pyruvate + Succinate (R00409, EC 4.1.3.30). Catalysed by methylisocitrate lyase: prpB (CAV_0693).
- Propanoyl-CoA <=> Propionyladenylate. Propionyladenylate + CoA <=> AMP + Propanoyl-CoA (R00926, EC 6.2.1.17). Catalysed by propionyl-CoA synthetase: prpE (CAV_0692).
- Propionyladenylate <=> Propanoate. ATP + Propanoate <=> Diphosphate + Propionyladenylate (R01354, EC 6.2.1.17). Catalysed by propionyl-CoA synthetase: prpE.
- Propanoyl phosphate <=> Propanoyl-CoA. Propanoyl-CoA + Orthophosphate <=> Propanoyl phosphate + CoA (R00921, EC 2.3.1.8). Catalysed by phosphate acetyltransferase: pta (CAV_0712).
- Propanoate <=> Propanoyl phosphate. ATP + Propanoate <=> ADP + Propanoyl phosphate (R01353, EC 2.7.2.1). Catalysed by acetate kinase: ackA (CAV_0711).
- Acetyl-CoA => Malonyl-CoA. ATP + Acetyl-CoA + HCO3- <=> ADP + Orthophosphate + Malonyl-CoA (R00742, EC 6.4.1.2). Catalysed by acetyl-CoA carboxylase, biotin carboxylase subunit: accC (CAV_1202); acetyl-CoA carboxylase carboxyl transferase subunit alpha: accA (CAV_1284); acetyl-CoA carboxylase carboxyl transferase subunit beta: accD (CAV_0138); acetyl-CoA carboxylase biotin carboxyl carrier protein: accB (CAV_1203).
